MapMan bin: Protein modification > acetylation > N-terminal acetylase (NatD)
Species: Lolium perenne
Database: MapMan bin assignment (PLAZA 5.0)
Identifier: 18.2.4
Parent bin: Protein modification > acetylation

Genes assigned to this bin (1):
- V3.Lp_chr6_0G14212
